Organism: Setaria italica
Source: MapMan bin assignment (PLAZA 5.0)

Genes assigned to this bin (4):
Seita.3G397000, Seita.9G150100, Seita.9G192100, Seita.9G245200

MapMan bin: RNA biosynthesis > RNA polymerase III-dependent transcription > TATA-box-binding protein (TBP)
Identifier: 15.4.1
Parent bin: RNA biosynthesis > RNA polymerase III-dependent transcription
